Lipoprotein biosynthesis (signal peptide cleavage) in Paracoccus thiocyanatus

Class: Protein modification. Proteins placed by automatic annotation (unreviewed entries).

Other members. Genes: lspA (DIE28_15675, A0A3D8P8V4)
